glutamate removal from folates

Organism: Anacardium occidentale
Source: CashewCyc enzyme list, placed on PMN pathways by enzyme name (computationally predicted pathway/genome database)

Reactions in order:
1. a tetrahydrofolate + n-1 H2O => 5,6,7,8-tetrahydrofolate + n-1 L-glutamate (EC 3.4.19.9; RXN-3741)
   enzyme: Folatepolyglutamate(n), encoded by Anaoc.0634s0016, Anaoc.0001s2093

Genes (2): Anaoc.0634s0016, Anaoc.0001s2093

Identifier: PWY-2161B
Pathway class: Folate Biosynthesis
Evidence in the reference record: computational

Summary (from the reference record of this pathway):
General Background Folates are required in a variety of reactions (known as one-carbon metabolism) in both bacterial and mammalian tissues, where they act as carriers of one-carbon units in various oxidation states. These one-carbon units are utilized in the biosynthesis of various cellular components, including glycine, methionine, formylmethionine, thymidylate, pantothenate and purine nucleotides. During folate biosynthesis the enzyme EC 6.3.2.12, dihydrofolate synthase, adds an L-glutamate residue to 7,8-dihydropteroate, resulting in 7,8-dihydrofolate monoglutamate, also known as H2PteGlu1. This molecule in turn is reduced by dihydrofolate reductase to tetrahydropteroyl mono-L-glutamate (tetrahydrofolate, H4PteGlu1, or THF) (see superpathway of tetrahydrofolate biosynthesis and salvage). THF can then be converted to several other folate molecules [PMID 11501996] (see folate transformations I). However, most folate molecules are further modified in cells by successive additions of L-glutamate residues, forming folate polyglutamates (or folylpoly-γ-glutamates) (see folate polyglutamylation). Most of the glutamate residues are added by γ-carboxy-linked polyglutamylation via an amide linkage to the γ-carboxylate group of the folate or folate derivative. Since these isopeptide bonds are different from the more common α-carboxyl-linked amide bonds, they are not hydrolyzed by most peptidases or proteases. About This Pathway As vertebrates are not able to synthesize folate in vivo, they are absolutely dependent on nutritional sources, making folate a vitamin. Food folates exist mainly as the polyglutamylated forms N5-methyl-tetrahydrofolate (N5-methyl-H4PteGlun) and N10-formyl-tetrahydrofolate (N10-formyl-H4PteGlun) [PMID 405403]. In animals, during the absorption of food folates, which are usually polyglutamylated, the folate derivatives are hydrolyzed to a mono-glutamate level prior to transport by the enzyme EC 3.4.19.9, γ-glutamyl hydrolase. The monoglutamylated forms are then metabolized within the enterocyte into N5-methyl-tetrahydropteroyl mono-L-glutamate. This monoglutamyl folate coenzyme is the plasma form of the vitamin [PMID 13906633, 2736319], and is transported to peripheral tissues where it is demethylated by the vitamin B12-dependent EC 2.1.1.13, methionine synthase, to monoglutamyl tetrahydrofolate (H4PteGlu1). γ-Glutamyl hydrolases were characterized from multiple sources, and exhibit either endo- or exopeptidase activity, depending on the organism and tissue of origin [PMID 6547136]. In mammals they are often lysosomal with an acidic pH optimum [PMID 2174100]. The enzyme is often sulfhydryl and zinc dependent [PMID 2867095, 2341911], may be heavily glycosylated [PMID 1150668, 8343522], and has molecular mass between 50 and 150 kDa.
